Lipid A biosynthesis in Aliivibrio fischeri ES114

Genome GCF_000011805.1 (Gammaproteobacteria); 9 of 9 orthologous groups present.

- LpxA, Acyl-[acyl carrier protein]--UDP-N-acetylglucosamine O-acyltransferase (COG1043; EC 2.3.1.129): VF_RS10095 (WP_005420540.1, 262 aa)
  a (3R)-hydroxyacyl-[ACP] + UDP-N-acetyl-alpha-D-glucosamine = a UDP-3-O-[(3R)-3-hydroxyacyl]-N-acetyl-alpha-D-glucosamine + holo-[ACP]
- LpxC, UDP-3-O-acyl-N-acetylglucosamine deacetylase (COG0774; EC 3.5.1.108): VF_RS11425 (WP_011262630.1, 305 aa)
  a UDP-3-O-[(3R)-3-hydroxyacyl]-N-acetyl-alpha-D-glucosamine + H2O = a UDP-3-O-[(3R)-3-hydroxyacyl]-alpha-D-glucosamine + acetate
- LpxD, UDP-3-O-[3-hydroxymyristoyl] glucosamine N-acyltransferase (COG1044; EC 2.3.1.191): VF_RS10105 (WP_011262426.1, 339 aa)
  a UDP-3-O-[(3R)-3-hydroxyacyl]-alpha-D-glucosamine + a (3R)-hydroxyacyl-[ACP] = a UDP-2-N,3-O-bis[(3R)-3-hydroxyacyl]-alpha-D-glucosamine + holo-[ACP] + H(+)
- LpxB, Lipid A disaccharide synthetase (COG0763; EC 2.4.1.182): VF_RS10090 (WP_011262425.1, 383 aa)
  a lipid X + a UDP-2-N,3-O-bis[(3R)-3-hydroxyacyl]-alpha-D-glucosamine = a lipid A disaccharide + UDP + H(+)
- LpxK, Tetraacyldisaccharide-1-P 4'-kinase (Lipid A 4'-kinase) (COG1663; EC 2.7.1.130): VF_RS15620 (WP_011263298.1, 328 aa)
  a lipid A disaccharide + ATP = a lipid IVA + ADP + H(+)
- KdsA, 3-deoxy-D-manno-octulosonic acid (KDO) 8-phosphate synthase (COG2877; EC 2.5.1.55): VF_RS00865 (WP_011261033.1, 265 aa), VF_RS04055 (WP_005418209.1, 284 aa)
  D-arabinose 5-phosphate + phosphoenolpyruvate + H2O = 3-deoxy-alpha-D-manno-2-octulosonate-8-phosphate + phosphate
- KdsB, CMP-2-keto-3-deoxyoctulosonic acid synthetase (COG1212; EC 2.7.7.38): VF_RS00875 (WP_011261035.1, 250 aa), VF_RS15630 (WP_005422541.1, 249 aa)
  3-deoxy-alpha-D-manno-oct-2-ulosonate + CTP = CMP-3-deoxy-beta-D-manno-octulosonate + diphosphate
- KdtA, 3-deoxy-D-manno-octulosonic-acid transferase (COG1519; EC 2.4.99.12;EC 2.4.99.13): VF_RS00680 (WP_011260998.1, 418 aa)
  a lipid IVA + CMP-3-deoxy-beta-D-manno-octulosonate = an alpha-Kdo-(2->6)-lipid IVA + CMP + H(+); an alpha-Kdo-(2->6)-lipid IVA + CMP-3-deoxy-beta-D-manno-octulosonate = an alpha-Kdo-(2->4)-alpha-Kdo-(2->6)-lipid IVA + CMP + H(+)
- LpxP, Palmitoleoyl-ACP: Kdo2-lipid-IV acyltransferase (COG1560; EC 2.3.1.242): VF_RS00605 (WP_011260986.1, 312 aa), VF_RS09365 (WP_011262331.1, 313 aa), VF_RS16895 (WP_012535295.1, 315 aa)
  (9Z)-hexadecenoyl-[ACP] + alpha-Kdo-(2->4)-alpha-Kdo-(2->6)-lipid IVA (E. coli) = (9Z)-hexadecenoyl-(Kdo)2-lipid IVA (E. coli) + holo-[ACP]
